Citrate cycle (TCA cycle) in unclassified Lachnospiraceae (metagenomic species pangenome msp_1402)
Subsystem of Gut microbiome atlas model msp_1402, a genome-scale metabolic model of unclassified Lachnospiraceae (metagenomic species pangenome msp_1402). It holds 8 reactions.
The model file names no subsystems; reactions are grouped by the subsystem or pathway that their identifiers have in BiGG, VMH, KEGG or MetaCyc, so a group may be only a fragment of its pathway.

1. (S)-malate:NAD+ oxidoreductase (rxn00248), EC 1.1.1.37
   NAD + L-Malate <=> NADH + Oxaloacetate + H+  (cytosol)

2. Pyruvate:carbon-dioxide ligase (ADP-forming) (rxn00250), EC 6.4.1.1
   ATP + Pyruvate + H2CO3 <=> ADP + Phosphate + Oxaloacetate + H+  (cytosol)

3. Citrate oxaloacetate-lyase ((pro-3S)-CH2COO- -> acetyl-CoA) (rxn00256), EC 2.3.3.1, 2.3.3.3, 4.1.3.7
   H2O + Acetyl-CoA + Oxaloacetate => CoA + H+ + Citrate  (cytosol)

4. citrate hydro-lyase (rxn00974), EC 4.2.1.3, 4.2.1.4
   Citrate <=> H2O + cis-Aconitate  (cytosol)

5. isocitrate hydro-lyase (rxn01388), EC 4.2.1.3
   Isocitrate <=> H2O + cis-Aconitate  (cytosol)

6. Isocitrate:NAD+ oxidoreductase (decarboxylating) (rxn00505), EC 1.1.1.41, 1.1.1.286
   NAD + Isocitrate => NADH + CO2 + 2-Oxoglutarate  (cytosol)

7. 2-oxoglutarate:ferredoxin oxidoreductase (decarboxylating) (rxn14048), EC 1.2.7.3
   CoA + 2-Oxoglutarate + 2 Oxidizedferredoxin => CO2 + 2 H+ + Succinyl-CoA + 2 Reducedferredoxin  (cytosol)

8. (S)-Malate hydro-lyase (rxn00799), EC 4.2.1.2
   L-Malate <=> H2O + Fumarate  (cytosol)